Organism: Thalassotalea agarivorans. Proteins placed by automatic annotation (unreviewed entries).

Sub-pathway: 2-hydroxy-3-oxobutyl phosphate from D-ribulose 5-phosphate
Step 1 of 1: 3,4-dihydroxy-2-butanone-4-phosphate synthase (EC 4.1.99.12). Genes: ribB (SAMN05660429_00763, A0A1I0ANB7)
  D-ribulose 5-phosphate = (2S)-2-hydroxy-3-oxobutyl phosphate + formate + H(+) [RHEA:18457]

Sub-pathway: 5-amino-6-(D-ribitylamino)uracil from GTP
Step 1 of 4: GTP cyclohydrolase II (EC 3.5.4.25). Genes: SAMN05660429_00977 (A0A1I0BL95)
  GTP + 4 H2O = 2,5-diamino-6-hydroxy-4-(5-phosphoribosylamino)-pyrimidine + formate + 2 phosphate + 3 H(+) [RHEA:23704]
Step 2 of 4: diaminohydroxyphosphoribosylaminopyrimidine deaminase (EC 3.5.4.26); 5-amino-6-(5-phosphoribosylamino)uracil reductase (EC 1.1.1.193). Genes: SAMN05660429_00765 (A0A1I0AMW3)
  2,5-diamino-6-hydroxy-4-(5-phosphoribosylamino)-pyrimidine + H2O + H(+) = 5-amino-6-(5-phospho-D-ribosylamino)uracil + NH4(+) [RHEA:21868]
  5-amino-6-(5-phospho-D-ribitylamino)uracil + NADP(+) = 5-amino-6-(5-phospho-D-ribosylamino)uracil + NADPH + H(+) [RHEA:17845]

Sub-pathway: riboflavin from 2-hydroxy-3-oxobutyl phosphate and 5-amino-6-(D-ribitylamino)uracil
Step 1 of 2: 6,7-dimethyl-8-ribityllumazine synthase (EC 2.5.1.78). Genes: ribH (SAMN05660429_00225, A0A1H9YHK7)
  (2S)-2-hydroxy-3-oxobutyl phosphate + 5-amino-6-(D-ribitylamino)uracil = 6,7-dimethyl-8-(1-D-ribityl)lumazine + phosphate + 2 H2O + H(+) [RHEA:26152]

Pathway: riboflavin biosynthesis (cofactor biosynthesis) in Thalassotalea agarivorans.
